# Cytoskeleton organisation > microfilament network > actin organisation

Organism: Vaccinium macrocarpon
Source: MapMan bin assignment (PLAZA 5.0)

Cytoskeleton organisation > microfilament network > actin organisation > regulator protein (SCAB) (3):
vmacro04076, vmacro07769, vmacro04077

Cytoskeleton organisation > microfilament network > actin organisation > regulator protein (CAP1) (2):
vmacro02112, vmacro17495

Cytoskeleton organisation > microfilament network > actin organisation > regulator protein (WALLIN) (1):
- vmacro19869

Identifier: 20.2.3
Parent bin: Cytoskeleton organisation > microfilament network
Child terms with annotated genes: Cytoskeleton organisation > microfilament network > actin organisation > regulator protein (SCAB) (3); Cytoskeleton organisation > microfilament network > actin organisation > regulator protein (CAP1) (2); Cytoskeleton organisation > microfilament network > actin organisation > regulator protein (WALLIN) (1)
